AMP biosynthesis via salvage pathway in Geodermatophilus nigrescens

Class: Purine metabolism. Proteins placed by automatic annotation (unreviewed entries).

Sub-pathway: AMP from ADP
Step 1 of 1: adenylate kinase (EC 2.7.4.3). Genes: adk (SAMN05444351_3319, A0A1M5MXF2)
  AMP + ATP = 2 ADP [RHEA:12973]

Sub-pathway: AMP from adenine
Step 1 of 1: adenine phosphoribosyltransferase (EC 2.4.2.7). Genes: apt (SAMN05444351_4471, A0A1M5RSG7)
  AMP + diphosphate = 5-phospho-alpha-D-ribose 1-diphosphate + adenine [RHEA:16609]
